Chorismate biosynthesis in Octadecabacter temperatus

Class: Metabolic intermediate biosynthesis. Proteins placed by automatic annotation (unreviewed entries).

Sub-pathway: chorismate from D-erythrose 4-phosphate and phosphoenolpyruvate
Step 2 of 7: 3-dehydroquinate synthase (EC 4.2.3.4). Genes: aroB (OSB_13740, A0A0K0Y4X2)
  7-phospho-2-dehydro-3-deoxy-D-arabino-heptonate = 3-dehydroquinate + phosphate [RHEA:21968]
Step 3 of 7: 3-dehydroquinate dehydratase (EC 4.2.1.10). Genes: aroQ (OSB_31150, A0A0K0Y9J7)
  3-dehydroquinate = 3-dehydroshikimate + H2O [RHEA:21096]
Step 4 of 7: shikimate dehydrogenase (NADP(+)) (EC 1.1.1.25). Genes: aroE (OSB_32110, A0A0K0Y9W9)
  shikimate + NADP(+) = 3-dehydroshikimate + NADPH + H(+) [RHEA:17737]
Step 5 of 7: shikimate kinase (EC 2.7.1.71). Genes: aroK (OSB_13730, A0A0K0Y4R3)
  shikimate + ATP = 3-phosphoshikimate + ADP + H(+) [RHEA:13121]
Step 6 of 7: 3-phosphoshikimate 1-carboxyvinyltransferase (EC 2.5.1.19). Genes: aroA (OSB_24510, A0A0K0Y7X3)
  3-phosphoshikimate + phosphoenolpyruvate = 5-O-(1-carboxyvinyl)-3-phosphoshikimate + phosphate [RHEA:21256]
Step 7 of 7: chorismate synthase (EC 4.2.3.5). Genes: aroC (OSB_31050, A0A0K0Y9I5)
  5-O-(1-carboxyvinyl)-3-phosphoshikimate = chorismate + phosphate [RHEA:21020]
